Organism: Prunus avium
Source: SweetcherryCyc enzyme list, placed on PMN pathways by enzyme name (computationally predicted pathway/genome database)

Reactions in order:
1. (S)-malate + NAD+ <=> oxaloacetate + NADH + H+ (EC 1.1.1.37)
   enzyme: malate dehydrogenase, encoded by PAV_SC0004779.1_G020.1.MK, PAV_SC0000675.1_G730.1.MK, PAV_SC0000736.1_G050.1.MK, PAV_SC0000759.1_G180.1.MK, PAV_SC0000762.1_G100.1.MK, PAV_SC0000800.1_G540.1.MK, PAV_SC0000877.1_G830.1.MK, PAV_SC0010878.1_G010.1.BR, PAV_SC0000119.1_G390.1.MK, PAV_SC0000206.1_G790.1.BR, PAV_SC0000212.1_G790.1.MK, PAV_SC0002264.1_G190.1.MK, PAV_SC0000488.1_G130.1.MK, PAV_SC0000488.1_G140.1.MK, PAV_SC0000488.1_G190.1.BR, PAV_CO4072617.1_G010.1.MK, PAV_SC0002636.1_G010.1.MK, PAV_SC0000568.1_G370.1.MK, PAV_SC0000037.1_G130.1.MK
2. oxaloacetate + ATP <=> CO2 + phosphoenolpyruvate + ADP (EC 4.1.1.49)
   enzyme: phosphoenolpyruvate carboxykinase (ATP), encoded by PAV_SC0000636.1_G420.1.MK, PAV_SC0001029.1_G010.1.MK, PAV_SC0001029.1_G030.1.MK, PAV_SC0002327.1_G600.1.MK
3. (S)-malate + NAD+ => pyruvate + CO2 + NADH (EC 1.1.1.38)
   enzyme: malate dehydrogenase, NAD-requiring, encoded by PAV_SC0000675.1_G730.1.MK
4. (S)-malate + NADP+ => pyruvate + CO2 + NADPH (EC 1.1.1.40)
   enzyme: malate dehydrogenase, encoded by PAV_SC0004779.1_G020.1.MK, PAV_SC0000675.1_G730.1.MK, PAV_SC0000736.1_G050.1.MK, PAV_SC0000759.1_G180.1.MK, PAV_SC0000762.1_G100.1.MK, PAV_SC0000800.1_G540.1.MK, PAV_SC0000877.1_G830.1.MK, PAV_SC0010878.1_G010.1.BR, PAV_SC0000119.1_G390.1.MK, PAV_SC0000206.1_G790.1.BR, PAV_SC0000212.1_G790.1.MK, PAV_SC0002264.1_G190.1.MK, PAV_SC0000488.1_G130.1.MK, PAV_SC0000488.1_G140.1.MK, PAV_SC0000488.1_G190.1.BR, PAV_CO4072617.1_G010.1.MK, PAV_SC0002636.1_G010.1.MK, PAV_SC0000568.1_G370.1.MK, PAV_SC0000037.1_G130.1.MK
5. H2O + pyruvate + ATP <=> 2 H+ + phosphate + phosphoenolpyruvate + AMP (EC 2.7.9.2)
   no enzyme is linked to this step in the database
   follows step 3
6. phosphoenolpyruvate + H2O <=> 2-phospho-D-glycerate (EC 4.2.1.11)
   enzyme: enolase, encoded by PAV_SC0000062.1_G350.1.MK, PAV_SC0001102.1_G1150.1.MK, PAV_CO4012357.1_G010.1.BR, PAV_SC0000363.1_G160.1.MK, PAV_SC0000383.1_G1270.1.MK
   follows step 2
7. 2-phospho-D-glycerate <=> 3-phospho-D-glycerate (EC 5.4.2.12)
   enzyme: 2,3-bisphosphoglycerate-independent phosphoglycerate mutase, encoded by PAV_SC0000051.1_G370.1.MK, PAV_SC0001699.1_G580.1.MK
8. 3-phospho-D-glycerate + ATP <=> 3-phospho-D-glyceroyl phosphate + ADP (EC 2.7.2.3)
   enzyme: phosphoglycerate kinase, encoded by PAV_SC0004730.1_G020.1.MK, PAV_SC0000672.1_G110.1.MK, PAV_SC0000672.1_G120.1.MK, PAV_SC0000672.1_G130.1.MK, PAV_CO4005331.1_G010.1.BR
9. H+ + 3-phospho-D-glyceroyl phosphate + NADH <=> D-glyceraldehyde 3-phosphate + phosphate + NAD+ (EC 1.2.1.12)
   enzyme: glyceraldehyde-3-phosphate dehydrogenase, encoded by PAV_SC0001080.1_G090.1.MK, PAV_SC0001240.1_G040.1.MK, PAV_SC0001461.1_G070.1.MK, PAV_SC0000261.1_G180.1.MK, PAV_SC0000351.1_G490.1.MK, PAV_SC0003043.1_G090.1.MK
10. glycerone phosphate <=> D-glyceraldehyde 3-phosphate (EC 5.3.1.1)
   enzyme: triose-phosphate isomerase, encoded by PAV_SC0000087.1_G230.1.MK, PAV_SC0000087.1_G250.1.MK, PAV_SC0000087.1_G290.1.MK, PAV_SC0000845.1_G200.1.MK, PAV_SC0000251.1_G050.1.MK, PAV_SC0001583.1_G280.1.BR, PAV_CO4001793.1_G010.1.MK, PAV_SC0000554.1_G910.1.MK
   follows step 11
11. glycerone phosphate + D-glyceraldehyde 3-phosphate <=> β-D-fructofuranose 1,6-bisphosphate (EC 4.1.2.13)
   enzyme: fructose-bisphosphate aldolase, encoded by PAV_SC0000044.1_G840.1.MK, PAV_SC0000719.1_G990.1.MK, PAV_SC0007928.1_G010.1.MK, PAV_SC0001181.1_G480.1.MK, PAV_SC0000175.1_G270.1.MK, PAV_SC0000363.1_G340.1.MK, PAV_SC0003283.1_G010.1.MK
   follows step 9
12. β-D-fructofuranose 1,6-bisphosphate + H2O => β-D-fructofuranose 6-phosphate + phosphate (EC 3.1.3.11; location: periplasm (sensu Gram-negative Bacteria), cytosol)
   enzyme: fructose-1,6-bisphosphatase, encoded by PAV_SC0000700.1_G750.1.MK, PAV_SC0001025.1_G060.1.MK, PAV_SC0001260.1_G080.1.MK, PAV_SC0001323.1_G1200.1.MK, PAV_CO4078129.1_G010.1.MK, PAV_SC0003434.1_G080.1.MK
13. β-D-fructofuranose 6-phosphate <=> α-D-glucose 6-phosphate (EC 5.3.1.9)
   enzyme: glucose-6-phosphate isomerase, encoded by PAV_SC0000078.1_G020.1.MK, PAV_SC0001196.1_G060.1.BR, PAV_SC0001275.1_G700.1.BR, PAV_SC0000257.1_G920.1.MK, PAV_SC0000009.1_G170.1.BR, PAV_SC0000624.1_G1830.1.BR

Genes (68): PAV_SC0004779.1_G020.1.MK, PAV_SC0000675.1_G730.1.MK, PAV_SC0000736.1_G050.1.MK, PAV_SC0000759.1_G180.1.MK, PAV_SC0000762.1_G100.1.MK, PAV_SC0000800.1_G540.1.MK, PAV_SC0000877.1_G830.1.MK, PAV_SC0010878.1_G010.1.BR, C-NAD-MDH1, PAV_SC0000206.1_G790.1.BR, PAV_SC0000212.1_G790.1.MK, PAV_SC0002264.1_G190.1.MK, PAV_SC0000488.1_G130.1.MK, PAV_SC0000488.1_G140.1.MK, PAV_SC0000488.1_G190.1.BR, PAV_CO4072617.1_G010.1.MK, PAV_SC0002636.1_G010.1.MK, PAV_SC0000568.1_G370.1.MK, PAV_SC0000037.1_G130.1.MK, PAV_SC0000636.1_G420.1.MK, PAV_SC0001029.1_G010.1.MK, PAV_SC0001029.1_G030.1.MK, PAV_SC0002327.1_G600.1.MK, PAV_SC0000062.1_G350.1.MK, PAV_SC0001102.1_G1150.1.MK, PAV_CO4012357.1_G010.1.BR, PAV_SC0000363.1_G160.1.MK, PAV_SC0000383.1_G1270.1.MK, PAV_SC0000051.1_G370.1.MK, PAV_SC0001699.1_G580.1.MK, PAV_SC0004730.1_G020.1.MK, PAV_SC0000672.1_G110.1.MK, PAV_SC0000672.1_G120.1.MK, PAV_SC0000672.1_G130.1.MK, PAV_CO4005331.1_G010.1.BR, PAV_SC0001080.1_G090.1.MK, PAV_SC0001240.1_G040.1.MK, GAPB, PAV_SC0000261.1_G180.1.MK, PAV_SC0000351.1_G490.1.MK, PAV_SC0003043.1_G090.1.MK, PAV_SC0000087.1_G230.1.MK, PAV_SC0000087.1_G250.1.MK, PAV_SC0000087.1_G290.1.MK, TIM, PAV_SC0000251.1_G050.1.MK, PAV_SC0001583.1_G280.1.BR, TPI, PAV_SC0000554.1_G910.1.MK, PAV_SC0000044.1_G840.1.MK, PAV_SC0000719.1_G990.1.MK, PAV_SC0007928.1_G010.1.MK, PDE345, PAV_SC0000175.1_G270.1.MK, PAV_SC0000363.1_G340.1.MK, PAV_SC0003283.1_G010.1.MK, PAV_SC0000700.1_G750.1.MK, FBP, PAV_SC0001260.1_G080.1.MK, PAV_SC0001323.1_G1200.1.MK, PAV_CO4078129.1_G010.1.MK, HCEF1, PAV_SC0000078.1_G020.1.MK, PAV_SC0001196.1_G060.1.BR, PAV_SC0001275.1_G700.1.BR, PGI1, PAV_SC0000009.1_G170.1.BR, PAV_SC0000624.1_G1830.1.BR

This is the pathway gluconeogenesis I

Identifier: GLUCONEO-PWY
Pathway class: Gluconeogenesis
Linked pathways: (S)-malate -> acetyl-CoA + H2O + glyoxylate => H+ + (S)-malate + coenzyme A
Evidence in the reference record: experimental

Summary (from the reference record of this pathway):
Gluconeogenesis is the generation of glucose from non-sugar carbon substrates like pyruvate, lactate, glycerol and a variety of amino acids. The conversion of amino acids into sugars occurs through the release of acetyl-CoA during their oxidation (e.g. fatty acid β-oxidation II (peroxisome)), which is then converted into oxaloacetate via the glyoxylate cycle. Pyruvate orthophosphate dikinase (PPDK), which catalyzes the conversion of pyruvate into phosphoenolpyruvate (PEP), is known for its role in C4 photosynthesis but has no established function in C3 plants. In Arabidopsis thaliana, one gene is thought to encode this enzyme. It has been proposed that it might provide a source of PEP to gluconeogenesis although this remains to be ascertained [PMID 16915520]. Although many of the steps in the gluconeogenesis pathways are shared with those of the glycolysis IV (plant cytosol), gluconeogenesis cannot be considered as a reversible occurrence of glycolysis because the three irreversible steps in glycolysis are bypassed in gluconeogenesis. Indeed, this mechanism ensures that both pathways do not function at the same time. One of these bypasses is the conversion step from fructose 1,6-bisphosphate to β-D-fructofuranose 6-phosphate: the glycolytic reaction is irreversibly catalyzed by phosphofructokinase, whereas, in gluconeogenesis, this is performed by a fructose-1.6-bisphosphatase. Further details concerning the regulation of gluconeogenesis/glycolysis can be found in. Note: The existence of this pathway in poplar has been computationally predicted. A preliminary review by a curator, based on various criteria, indicates that the pathway might be relevant in poplar. Nevertheless, the existence of this pathway in poplar has not been experimentally verified. For more information on the pathway please refer to the corresponding PlantCyc pathway linked to this page.
